Organism: Mus musculus

Inferred computationally, by protein orthology, from the curated human pathway; names of forms and residue numbers follow that pathway's proteins.

Steps, following the curated links (steps without a link are placed after those that make their inputs):

Step 1: ESTG binds ESR2:chaperone complex
Reaction: ESR2:chaperone complex + ESTG -> ESTG:ESR2:chaperone complex
Compartment: nucleoplasm
Where:
  ESR2:chaperone complex = complex of 2 PTGES3, ESR2, HSP90 dimer:ATP, 2 TPR-containing co-chaperones
  HSP90 dimer:ATP = complex of 2 HSP90:ATP
  HSP90:ATP = complex of ATP, HSP-90
  HSP-90 = any of Hsp90aa1(2-732), Hsp90ab1
  TPR-containing co-chaperones = any of PPID, FKBP4(1-459), FKBP5, PPP5C
  ESTG = estrogen
  ESTG:ESR2:chaperone complex = complex of ESR2:chaperone complex, ESTG
Evidence (PubMed): 19274700, 10207098, 6201744, 9817749, 11478682, 11162936, 10588810, 11250728, 12943986, 9183567, 10822011, 7892243, 16809759, 15094156, 18451092, 11795466, 9295332, 9707442
Leads to: step 3

Step 2: ESTG binds ESR1:chaperone complex
Reaction: ESR1:chaperone complex + ESTG -> ESTG:ESR1:chaperone complex
Compartment: nucleoplasm
Where:
  ESR1:chaperone complex = complex of 2 PTGES3, HSP90 dimer:ATP, 2 TPR-containing co-chaperones, ESR1
  ESTG:ESR1:chaperone complex = complex of ESR1:chaperone complex, ESTG
Evidence (PubMed): 19274700, 10207098, 6201744, 9817749, 11478682, 11162936, 10588810, 11250728, 12943986, 9183567, 10822011, 7892243, 16809759, 15094156, 18451092, 11795466, 9295332, 9707442
Leads to: step 3

Step 3: HSP90-dependent ATP hydrolysis promotes release of ESR:ESTG from chaperone complex
Reaction: ESR:ESTG:chaperone complex -> 2 PTGES3 + ADP + 2 HSP-90 + ESR:ESTG + 2 TPR-containing co-chaperones + 2 Pi
Compartment: nucleoplasm
Catalysed by: ESR:ESTG:chaperone complex, ATP hydrolysis activity (active unit: HSP-90) (EC 3.6.1.3)
Where:
  ESR:ESTG:chaperone complex = any of ESTG:ESR1:chaperone complex, ESTG:ESR2:chaperone complex
  ESR:ESTG = any of ESR2:ESTG, ESR1:ESTG
  ESR2:ESTG = complex of ESR2, ESTG
  ESR1:ESTG = complex of ESR1, ESTG
Evidence (PubMed): 7906860, 1730655, 9817749, 9115298, 18451092, 9295332, 9707442
Leads to: step 4

Step 4: ESR dimerizes
Reaction: 2 ESR:ESTG -> ESR multimer:ESTG
Compartment: nucleoplasm
Where:
  ESR multimer:ESTG = any of ESR1 dimer:ESTG, ESR2 dimer:ESTG, ESR1:ESR2:ESTG
  ESR1 dimer:ESTG = complex of ESR1 homodimer, 2 ESTG
  ESR1 homodimer = complex of 2 ESR1
  ESR2 dimer:ESTG = complex of 2 ESR2, 2 ESTG
  ESR1:ESR2:ESTG = complex of ESR1:ESR2, 2 ESTG
  ESR1:ESR2 = complex of ESR2, ESR1
Evidence (PubMed): 19274700, 1720327, 23850489, 8221895, 23684889, 3167974, 20353944, 24071518, 25303530, 9346945, 23375374, 18451092, 25500870, 23403292, 26153859
Leads on, in another pathway, to: ERBB4s80 forms a complex with estrogen receptor ESR1; ESR1:ESTG and EP300 are recruited to TFF3 promoter; RUNX1 binds ESR1

Step 5: 27-hydroxysterol binds ESR1, ESR2
Reaction: ESR1,2 + 27-OH-CHOL -> 27-OH-CHOL:ESR1,2
Compartment: nucleoplasm
Where:
  ESR1,2 = any of ESR1, ESR2
  27-OH-CHOL = (25R)-cholest-5-ene-3beta,26-diol
  27-OH-CHOL:ESR1,2 = complex of ESR1,2, 27-OH-CHOL
Evidence (PubMed): 24288332, 26610607, 17873880

Step 6: Estrogen-independent phosphorylation of ESR1 S118 by MAPK1 and MAPK3
Reaction: ATP + ESR1:chaperone complex -> p-S118-ESR1 dimer + PTGES3 + ADP + HSP-90 + TPR-containing co-chaperones + Pi
Compartment: nucleoplasm
Catalysed by: p-T,Y MAPK dimers, protein serine/threonine kinase activity (EC 2.7.11.-)
Where:
  p-S118-ESR1 dimer = complex of 2 p-S118-ESR1 (Esr1)
  p-S118-ESR1 (Esr1): with O-phospho-L-serine at 118
  p-T,Y MAPK dimers = any of p-T202, Y204 MAPK3 dimer, p-Y185,Y187 MAPK1 dimer
  p-T202, Y204 MAPK3 dimer = complex of 2 p-T202,Y204-MAPK3 (Mapk3)
  p-T202,Y204-MAPK3 (Mapk3): with O-phospho-L-threonine at 202, O4'-phospho-L-tyrosine at 204
  p-Y185,Y187 MAPK1 dimer = complex of 2 p-T185,Y187-MAPK1 (Mapk1)
  p-T185,Y187-MAPK1 (Mapk1): with O-phospho-L-threonine at 185, O4'-phospho-L-tyrosine at 187
Evidence (PubMed): 17615152, 8641283, 8180109, 7984152, 8327492, 8232319, 25597633, 7689695, 7784095, 12118371

Step 7: ESR1 binds ESR1 antagonists
Reaction: ESR1 antagonists + ESR1:chaperone complex -> ESR1:ESR1 antagonists
Compartment: nucleoplasm
Where:
  ESR1 antagonists = any of LY-156758, ZD-9238, TSE-424, TAM, clomiphene
  LY-156758 = raloxifene [Guide to Pharmacology:2820]
  ZD-9238 = fulvestrant [Guide to Pharmacology:1015]
  TSE-424 = bazedoxifene [Guide to Pharmacology:7355]
  TAM = tamoxifen [Guide to Pharmacology:1016]
  clomiphene = clomiphene [Guide to Pharmacology:4159]
  ESR1:ESR1 antagonists = complex of ESR1 antagonists, ESR1:chaperone complex
Evidence (PubMed): 10485477, 10507743, 12672240, 22393957, 23901263, 14605097, 33151906, 11150164, 33046982, 20091498, 9357492, 2011412, 9048584, 28043088, 20379036, 17033922, 21693498

Step 8: ESR1 binds ESR1 agonists
Reaction: ESR1 agonists + ESR1:chaperone complex -> ESR1:ESR1 agonists
Compartment: nucleoplasm
Where:
  ESR1 agonists = any of stilboestrol, ethinylestradiol, TAM, tibolone
  stilboestrol = diethylstilbestrol [Guide to Pharmacology:2801]
  ethinylestradiol = ethinylestradiol [Guide to Pharmacology:7071]
  tibolone = tibolone [Guide to Pharmacology:9711]
  ESR1:ESR1 agonists = complex of ESR1 agonists, ESR1:chaperone complex
Evidence (PubMed): 9048584, 11150164, 15639680

Genes (sub-pathways included) (134): Akt1, Akt2, Akt3, Areg, Btc, Calm1, Carm1, Cav1, Cav2, Cbfb, Ccnt1, Cdk9, Cdkn1b, Cited1, Creb1, Crebbp, Ddx5, Egf, Egfr, Ep300, Epgn, Erbb4, Ereg, Esr1, Esr2, Fkbp4, Fkbp5, Foxa1, Foxo3, Gata3, Gnai1, Gnai2, Gnai3, Gnat3, Gnb1, Gnb2, Gnb3, Gnb4, Gnb5, Gng10, Gng11, Gng12, Gng13, Gng2, Gng3, Gng4, Gng5, Gng7, Gng8, Gngt1, Gngt2, Greb1, Gtf2a1, Gtf2a2, Gtf2f1, Gtf2f2, H2ac1, H2bc1, H2bc12, H2bc18, H2bc21, H2bc22, H2bc26, H2bc27, H2bc3, H2bc4, H2bc7, H2bc9, H3-3a, H3c1, H3c2, H4c1, Hbegf, Hras, Hsp90aa1, Hsp90ab1, Igf1r, Kat2b, Kat5, Kdm1a, Kras, Mapk1, Mapk3, Med1, Mmp2, Mmp3, Mmp7, Mmp9, Ncoa1, Ncoa2, Ncoa3, Nos3, Nras, Nrip1, Pdpk1, Pgr, Pik3ca, Pik3r1, Pik3r2, Pik3r3, Polr2a, Polr2b, Polr2c, Polr2d, Polr2e, Polr2f, Polr2g, Polr2h, Polr2i, Polr2j, Polr2k, Polr2l, Ppid, Ppp5c, Prkcz, Prmt1, Ptges3, Ptk2, Runx1, S1pr3, Shc1, Sp1, Sphk1, Src, Strn, Tbp, Tgfa, Tle3, Uhmk1, Usf1, Usf2, Xpo1, Zdhhc21, Zdhhc7

These steps make up the pathway: ESR-mediated signaling
Reactome R-MMU-8939211

Parent pathway: Signaling by Nuclear Receptors
Sub-pathways:
- Extra-nuclear estrogen signaling
- Estrogen-dependent gene expression

Evidence (PubMed): 27288742, 23810978, 28539435, 23954741